Regulon: Glyma.09G248200 targets (part 3 of 9)
Species: Glycine max
Database: PlantRegMap
Method: promoter scan with the factor's binding motif, no further support

Genes with the motif in their promoter, continued:
Glyma.06G061000, Glyma.06G061800, Glyma.06G061900, Glyma.06G062200, Glyma.06G063800, Glyma.06G063900, Glyma.06G064400, Glyma.06G064600, Glyma.06G064700, Glyma.06G064800, Glyma.06G065100, Glyma.06G065200, Glyma.06G065900, Glyma.06G066100, Glyma.06G066200, Glyma.06G066800, Glyma.06G067000, Glyma.06G067100, Glyma.06G067500, Glyma.06G067900, Glyma.06G068000, Glyma.06G068300, Glyma.06G068400, Glyma.06G068600, Glyma.06G069700,
Glyma.06G069800, Glyma.06G071000, Glyma.06G071200, Glyma.06G071700, Glyma.06G072100, Glyma.06G072200, Glyma.06G072400, Glyma.06G072700, Glyma.06G072800, Glyma.06G073300, Glyma.06G073500, Glyma.06G073700, Glyma.06G074900, Glyma.06G075500, Glyma.06G076100, Glyma.06G076500, Glyma.06G077400, Glyma.06G077600, Glyma.06G078000, Glyma.06G078500, Glyma.06G078600, Glyma.06G079100, Glyma.06G079600, Glyma.06G079700, Glyma.06G080200,
Glyma.06G080700, Glyma.06G081400, Glyma.06G082000, Glyma.06G082300, Glyma.06G083200, Glyma.06G083300, Glyma.06G083500, Glyma.06G083900, Glyma.06G084400, Glyma.06G084500, Glyma.06G084600, Glyma.06G084700, Glyma.06G085700, Glyma.06G085900, Glyma.06G086000, Glyma.06G086100, Glyma.06G086600, Glyma.06G087300, Glyma.06G087700, Glyma.06G087800, Glyma.06G088000, Glyma.06G088400, Glyma.06G088900, Glyma.06G089500, Glyma.06G089700,
Glyma.06G090200, Glyma.06G090600, Glyma.06G090800, Glyma.06G090900, Glyma.06G091000, Glyma.06G091300, Glyma.06G091600, Glyma.06G091800, Glyma.06G092100, Glyma.06G092400, Glyma.06G092800, Glyma.06G093500, Glyma.06G093600, Glyma.06G093800, Glyma.06G094800, Glyma.06G095400, Glyma.06G095700, Glyma.06G096300, Glyma.06G097000, Glyma.06G097300, Glyma.06G097900, Glyma.06G098100, Glyma.06G098300, Glyma.06G099000, Glyma.06G099300,
Glyma.06G099400, Glyma.06G099600, Glyma.06G099800, Glyma.06G100900, Glyma.06G101800, Glyma.06G102400, Glyma.06G102800, Glyma.06G103000, Glyma.06G103700, Glyma.06G104100, Glyma.06G104200, Glyma.06G104500, Glyma.06G105000, Glyma.06G105200, Glyma.06G105400, Glyma.06G106500, Glyma.06G108100, Glyma.06G108400, Glyma.06G108800, Glyma.06G109500, Glyma.06G110100, Glyma.06G110400, Glyma.06G110600, Glyma.06G111100, Glyma.06G112300,
Glyma.06G112400, Glyma.06G113800, Glyma.06G114000, Glyma.06G114100, Glyma.06G114600, Glyma.06G115300, Glyma.06G115500, Glyma.06G117100, Glyma.06G117600, Glyma.06G117800, Glyma.06G118200, Glyma.06G118600, Glyma.06G119000, Glyma.06G119400, Glyma.06G119500, Glyma.06G119700, Glyma.06G119800, Glyma.06G119900, Glyma.06G120000, Glyma.06G120900, Glyma.06G121200, Glyma.06G121500, Glyma.06G121800, Glyma.06G122300, Glyma.06G122600,
Glyma.06G123200, Glyma.06G123300, Glyma.06G123400, Glyma.06G123600, Glyma.06G124000, Glyma.06G124500, Glyma.06G124900, Glyma.06G125000, Glyma.06G125200, Glyma.06G125500, Glyma.06G125900, Glyma.06G126400, Glyma.06G126700, Glyma.06G126800, Glyma.06G127100, Glyma.06G127400, Glyma.06G128000, Glyma.06G128500, Glyma.06G128600, Glyma.06G129300, Glyma.06G129800, Glyma.06G129900, Glyma.06G130100, Glyma.06G130200, Glyma.06G131300,
Glyma.06G131400, Glyma.06G131600, Glyma.06G132200, Glyma.06G132500, Glyma.06G132800, Glyma.06G133400, Glyma.06G133700, Glyma.06G133800, Glyma.06G134300, Glyma.06G134500, Glyma.06G134600, Glyma.06G135300, Glyma.06G135600, Glyma.06G136200, Glyma.06G136400, Glyma.06G136700, Glyma.06G137100, Glyma.06G137500, Glyma.06G137700, Glyma.06G137800, Glyma.06G138100, Glyma.06G138900, Glyma.06G139300, Glyma.06G139500, Glyma.06G139600,
Glyma.06G139900, Glyma.06G140600, Glyma.06G141400, Glyma.06G141700, Glyma.06G141800, Glyma.06G142000, Glyma.06G142200, Glyma.06G142300, Glyma.06G142500, Glyma.06G143600, Glyma.06G143700, Glyma.06G144000, Glyma.06G144400, Glyma.06G144900, Glyma.06G145000, Glyma.06G145500, Glyma.06G145700, Glyma.06G145800, Glyma.06G146100, Glyma.06G146300, Glyma.06G147500, Glyma.06G147900, Glyma.06G149400, Glyma.06G149600, Glyma.06G149900,
Glyma.06G150500, Glyma.06G151100, Glyma.06G151800, Glyma.06G151900, Glyma.06G152200, Glyma.06G152300, Glyma.06G153200, Glyma.06G154000, Glyma.06G154500, Glyma.06G154700, Glyma.06G154800, Glyma.06G154900, Glyma.06G155200, Glyma.06G155500, Glyma.06G155800, Glyma.06G156000, Glyma.06G156100, Glyma.06G156400, Glyma.06G156800, Glyma.06G157000, Glyma.06G157100, Glyma.06G158100, Glyma.06G158500, Glyma.06G159100, Glyma.06G159300,
Glyma.06G159700, Glyma.06G159800, Glyma.06G160000, Glyma.06G160600, Glyma.06G160700, Glyma.06G161000, Glyma.06G161100, Glyma.06G161400, Glyma.06G162100, Glyma.06G162500, Glyma.06G162600, Glyma.06G163200, Glyma.06G163500, Glyma.06G163700, Glyma.06G163800, Glyma.06G164300, Glyma.06G164700, Glyma.06G164900, Glyma.06G165000, Glyma.06G165200, Glyma.06G165600, Glyma.06G165800, Glyma.06G166000, Glyma.06G166800, Glyma.06G167400,
Glyma.06G167700, Glyma.06G168300, Glyma.06G168500, Glyma.06G168700, Glyma.06G169100, Glyma.06G169300, Glyma.06G169600, Glyma.06G170800, Glyma.06G171000, Glyma.06G172100, Glyma.06G172400, Glyma.06G173100, Glyma.06G173400, Glyma.06G173800, Glyma.06G174000, Glyma.06G174200, Glyma.06G174500, Glyma.06G175400, Glyma.06G176000, Glyma.06G176500, Glyma.06G176800, Glyma.06G176900, Glyma.06G177300, Glyma.06G177600, Glyma.06G177700,
Glyma.06G177800, Glyma.06G177900, Glyma.06G178000, Glyma.06G178400, Glyma.06G178700, Glyma.06G178800, Glyma.06G178900, Glyma.06G179300, Glyma.06G179400, Glyma.06G179900, Glyma.06G180000, Glyma.06G180300, Glyma.06G180500, Glyma.06G180800, Glyma.06G181100, Glyma.06G181400, Glyma.06G181600, Glyma.06G182000, Glyma.06G182100, Glyma.06G182400, Glyma.06G183000, Glyma.06G184000, Glyma.06G184200, Glyma.06G184800, Glyma.06G185200,
Glyma.06G185400, Glyma.06G185900, Glyma.06G186400, Glyma.06G186700, Glyma.06G186800, Glyma.06G187100, Glyma.06G188000, Glyma.06G188300, Glyma.06G188500, Glyma.06G188600, Glyma.06G188900, Glyma.06G189500, Glyma.06G189600, Glyma.06G190200, Glyma.06G190300, Glyma.06G190800, Glyma.06G190900, Glyma.06G191300, Glyma.06G192100, Glyma.06G192800, Glyma.06G194300, Glyma.06G195000, Glyma.06G195800, Glyma.06G196000, Glyma.06G196400,
Glyma.06G196600, Glyma.06G198000, Glyma.06G198400, Glyma.06G198700, Glyma.06G198900, Glyma.06G199800, Glyma.06G201100, Glyma.06G201200, Glyma.06G201500, Glyma.06G201600, Glyma.06G202100, Glyma.06G202200, Glyma.06G202600, Glyma.06G202900, Glyma.06G203300, Glyma.06G204000, Glyma.06G204100, Glyma.06G204600, Glyma.06G204700, Glyma.06G204900, Glyma.06G205400, Glyma.06G205700, Glyma.06G205800, Glyma.06G206400, Glyma.06G206800,
Glyma.06G206900, Glyma.06G207400, Glyma.06G207500, Glyma.06G207600, Glyma.06G208300, Glyma.06G208500, Glyma.06G208600, Glyma.06G208900, Glyma.06G209000, Glyma.06G209300, Glyma.06G209600, Glyma.06G209900, Glyma.06G210000, Glyma.06G210600, Glyma.06G211000, Glyma.06G211600, Glyma.06G211700, Glyma.06G212500, Glyma.06G213100, Glyma.06G214300, Glyma.06G214500, Glyma.06G214700, Glyma.06G214900, Glyma.06G216100, Glyma.06G216500,
Glyma.06G216800, Glyma.06G217100, Glyma.06G217400, Glyma.06G218000, Glyma.06G218900, Glyma.06G219300, Glyma.06G220500, Glyma.06G220600, Glyma.06G221100, Glyma.06G221400, Glyma.06G221600, Glyma.06G222000, Glyma.06G222400, Glyma.06G223500, Glyma.06G223700, Glyma.06G224300, Glyma.06G225000, Glyma.06G225300, Glyma.06G225600, Glyma.06G225700, Glyma.06G226700, Glyma.06G227100, Glyma.06G227200, Glyma.06G227600, Glyma.06G227700,
Glyma.06G228200, Glyma.06G228400, Glyma.06G229900, Glyma.06G230100, Glyma.06G230300, Glyma.06G230400, Glyma.06G230600, Glyma.06G230900, Glyma.06G231900, Glyma.06G232100, Glyma.06G232300, Glyma.06G232600, Glyma.06G233400, Glyma.06G234200, Glyma.06G234300, Glyma.06G234600, Glyma.06G235100, Glyma.06G235200, Glyma.06G235400, Glyma.06G235800, Glyma.06G236100, Glyma.06G236200, Glyma.06G236300, Glyma.06G236600, Glyma.06G236700,
Glyma.06G236800, Glyma.06G236900, Glyma.06G237300, Glyma.06G238000, Glyma.06G238300, Glyma.06G238900, Glyma.06G239200, Glyma.06G239600, Glyma.06G239900, Glyma.06G240600, Glyma.06G241700, Glyma.06G242800, Glyma.06G243100, Glyma.06G243200, Glyma.06G243300, Glyma.06G245200, Glyma.06G245300, Glyma.06G245700, Glyma.06G246400, Glyma.06G246500, Glyma.06G246900, Glyma.06G248300, Glyma.06G249400, Glyma.06G250000, Glyma.06G250300,
Glyma.06G250500, Glyma.06G251000, Glyma.06G251700, Glyma.06G251800, Glyma.06G253100, Glyma.06G253700, Glyma.06G254600, Glyma.06G254900, Glyma.06G255800, Glyma.06G256200, Glyma.06G256800, Glyma.06G257800, Glyma.06G257900, Glyma.06G258000, Glyma.06G258200, Glyma.06G258500, Glyma.06G258800, Glyma.06G260200, Glyma.06G260400, Glyma.06G260800, Glyma.06G261300, Glyma.06G261500, Glyma.06G261600, Glyma.06G262800, Glyma.06G263000,
Glyma.06G263200, Glyma.06G263400, Glyma.06G263800, Glyma.06G264000, Glyma.06G265000, Glyma.06G265600, Glyma.06G265700, Glyma.06G265800, Glyma.06G266500, Glyma.06G266800, Glyma.06G267600, Glyma.06G268000, Glyma.06G268200, Glyma.06G269200, Glyma.06G269400, Glyma.06G269900, Glyma.06G270200, Glyma.06G270400, Glyma.06G271100, Glyma.06G271700, Glyma.06G271900, Glyma.06G272200, Glyma.06G273400, Glyma.06G274500, Glyma.06G275100,
Glyma.06G275600, Glyma.06G275700, Glyma.06G276400, Glyma.06G276700, Glyma.06G276800, Glyma.06G276900, Glyma.06G277400, Glyma.06G277900, Glyma.06G279000, Glyma.06G279800, Glyma.06G283900, Glyma.06G284400, Glyma.06G284600, Glyma.06G284700, Glyma.06G285000, Glyma.06G286300, Glyma.06G286900, Glyma.06G287000, Glyma.06G287200, Glyma.06G287600, Glyma.06G288000, Glyma.06G288400, Glyma.06G288500, Glyma.06G288600, Glyma.06G289900,
Glyma.06G290100, Glyma.06G290200, Glyma.06G290400, Glyma.06G290500, Glyma.06G290600, Glyma.06G291000, Glyma.06G292000, Glyma.06G292400, Glyma.06G292900, Glyma.06G293100, Glyma.06G294500, Glyma.06G295000, Glyma.06G295100, Glyma.06G296100, Glyma.06G296200, Glyma.06G296500, Glyma.06G296600, Glyma.06G296800, Glyma.06G297100, Glyma.06G297300, Glyma.06G297500, Glyma.06G297600, Glyma.06G298000, Glyma.06G298600, Glyma.06G299100,
Glyma.06G299700, Glyma.06G299800, Glyma.06G300500, Glyma.06G300600, Glyma.06G300700, Glyma.06G300900, Glyma.06G301200, Glyma.06G301300, Glyma.06G301400, Glyma.06G302300, Glyma.06G302400, Glyma.06G302500, Glyma.06G302600, Glyma.06G303400, Glyma.06G303700, Glyma.06G303900, Glyma.06G304800, Glyma.06G304900, Glyma.06G305000, Glyma.06G305600, Glyma.06G305700, Glyma.06G305800, Glyma.06G306400, Glyma.06G306500, Glyma.06G307200,
Glyma.06G307600, Glyma.06G307800, Glyma.06G308000, Glyma.06G308200, Glyma.06G308300, Glyma.06G309400, Glyma.06G309500, Glyma.06G309700, Glyma.06G310800, Glyma.06G311200, Glyma.06G311400, Glyma.06G311900, Glyma.06G312600, Glyma.06G313700, Glyma.06G313800, Glyma.06G314400, Glyma.06G314600, Glyma.06G314700, Glyma.06G315200, Glyma.06G315700, Glyma.06G315800, Glyma.06G315900, Glyma.06G316200, Glyma.06G316300, Glyma.06G316500,
Glyma.06G316600, Glyma.06G316800, Glyma.06G316900, Glyma.06G317700, Glyma.06G318100, Glyma.06G318400, Glyma.06G318600, Glyma.06G318900, Glyma.06G319300, Glyma.06G319900, Glyma.06G320000, Glyma.06G320100, Glyma.06G320400, Glyma.06G320800, Glyma.06G321100, Glyma.06G321200, Glyma.06G321300, Glyma.06G321800, Glyma.06G322000, Glyma.06G322100, Glyma.06G322200, Glyma.06G322400, Glyma.06G322700, Glyma.06G323300, Glyma.06G323600,
Glyma.06G324300, Glyma.06G324400, Glyma.06G324500, Glyma.06G324600, Glyma.07G001300, Glyma.07G001800, Glyma.07G002100, Glyma.07G002200, Glyma.07G002400, Glyma.07G003000, Glyma.07G003100, Glyma.07G003600, Glyma.07G004400, Glyma.07G004600, Glyma.07G004800, Glyma.07G005300, Glyma.07G006200, Glyma.07G006400, Glyma.07G007200, Glyma.07G008300, Glyma.07G008700, Glyma.07G009100, Glyma.07G009200, Glyma.07G009300, Glyma.07G009700,
Glyma.07G010000, Glyma.07G010200, Glyma.07G010400, Glyma.07G010600, Glyma.07G010700, Glyma.07G012600, Glyma.07G013100, Glyma.07G013300, Glyma.07G013400, Glyma.07G013500, Glyma.07G013600, Glyma.07G014100, Glyma.07G014500, Glyma.07G015000, Glyma.07G015200, Glyma.07G015400, Glyma.07G015500, Glyma.07G016000, Glyma.07G016100, Glyma.07G016500, Glyma.07G016800, Glyma.07G017000, Glyma.07G017400, Glyma.07G017500, Glyma.07G017700,
Glyma.07G017800, Glyma.07G018400, Glyma.07G019100, Glyma.07G019900, Glyma.07G020100, Glyma.07G021100, Glyma.07G021600, Glyma.07G021700, Glyma.07G022200, Glyma.07G022600, Glyma.07G023400, Glyma.07G023800, Glyma.07G024000, Glyma.07G024300, Glyma.07G024500, Glyma.07G024600, Glyma.07G025200, Glyma.07G026400, Glyma.07G026600, Glyma.07G026900, Glyma.07G027200, Glyma.07G028600, Glyma.07G028700, Glyma.07G029400, Glyma.07G029800,
Glyma.07G030100, Glyma.07G030300, Glyma.07G030600, Glyma.07G030800, Glyma.07G032800, Glyma.07G033000, Glyma.07G033100, Glyma.07G033600, Glyma.07G033800, Glyma.07G033900, Glyma.07G034400, Glyma.07G034500, Glyma.07G035000, Glyma.07G035200, Glyma.07G035300, Glyma.07G035800, Glyma.07G036200, Glyma.07G036600, Glyma.07G037600, Glyma.07G038300, Glyma.07G038400, Glyma.07G038500, Glyma.07G038700, Glyma.07G039100, Glyma.07G039300,
Glyma.07G040600, Glyma.07G040700, Glyma.07G041000, Glyma.07G041100, Glyma.07G041800, Glyma.07G042400, Glyma.07G042500, Glyma.07G042700, Glyma.07G042800, Glyma.07G043500, Glyma.07G043900, Glyma.07G044900, Glyma.07G045200, Glyma.07G045400, Glyma.07G045600, Glyma.07G045800, Glyma.07G046000, Glyma.07G046100, Glyma.07G046800, Glyma.07G047100, Glyma.07G047900, Glyma.07G048200, Glyma.07G048500, Glyma.07G048600, Glyma.07G049300,
Glyma.07G049600, Glyma.07G049800, Glyma.07G050200, Glyma.07G050300, Glyma.07G050700, Glyma.07G050900, Glyma.07G051500, Glyma.07G052200, Glyma.07G053500, Glyma.07G053600, Glyma.07G053900, Glyma.07G054000, Glyma.07G054300, Glyma.07G054500, Glyma.07G054600, Glyma.07G054800, Glyma.07G055200, Glyma.07G055500, Glyma.07G055700, Glyma.07G055900, Glyma.07G056400, Glyma.07G057000, Glyma.07G057200, Glyma.07G057300, Glyma.07G057400,
Glyma.07G057900, Glyma.07G058100, Glyma.07G058700, Glyma.07G059400, Glyma.07G059500, Glyma.07G059600, Glyma.07G059800, Glyma.07G060400, Glyma.07G060900, Glyma.07G061000, Glyma.07G061300, Glyma.07G062100, Glyma.07G062200, Glyma.07G062300, Glyma.07G062600, Glyma.07G062900, Glyma.07G063300, Glyma.07G063400, Glyma.07G063900, Glyma.07G064200, Glyma.07G064300, Glyma.07G065200, Glyma.07G065300, Glyma.07G065800, Glyma.07G066100,
Glyma.07G066300, Glyma.07G066500, Glyma.07G066600, Glyma.07G067000, Glyma.07G067100, Glyma.07G067300, Glyma.07G067400, Glyma.07G067500, Glyma.07G067600, Glyma.07G068000, Glyma.07G068200, Glyma.07G068300, Glyma.07G068400, Glyma.07G068600, Glyma.07G069000, Glyma.07G069400, Glyma.07G069600, Glyma.07G069900, Glyma.07G070100, Glyma.07G070300, Glyma.07G070400, Glyma.07G070500, Glyma.07G071100, Glyma.07G071300, Glyma.07G071400,
Glyma.07G072200, Glyma.07G072700, Glyma.07G072800, Glyma.07G073200, Glyma.07G073400, Glyma.07G073600, Glyma.07G074000, Glyma.07G074200, Glyma.07G074300, Glyma.07G074700, Glyma.07G074900, Glyma.07G075200, Glyma.07G075800, Glyma.07G076400, Glyma.07G077300, Glyma.07G077400, Glyma.07G078300, Glyma.07G078700, Glyma.07G078900, Glyma.07G079800, Glyma.07G080300, Glyma.07G080400, Glyma.07G080600, Glyma.07G080800, Glyma.07G081200,
Glyma.07G081400, Glyma.07G081600, Glyma.07G081700, Glyma.07G081800, Glyma.07G084200, Glyma.07G084400, Glyma.07G084700, Glyma.07G084800, Glyma.07G085000, Glyma.07G085300, Glyma.07G085400, Glyma.07G085500, Glyma.07G085600, Glyma.07G086100, Glyma.07G086600, Glyma.07G086700, Glyma.07G087400, Glyma.07G087900, Glyma.07G088300, Glyma.07G088500, Glyma.07G089600, Glyma.07G089700, Glyma.07G089800, Glyma.07G090000, Glyma.07G090700,
Glyma.07G090800, Glyma.07G091500, Glyma.07G092600, Glyma.07G093200, Glyma.07G094000, Glyma.07G094100, Glyma.07G094500, Glyma.07G094600, Glyma.07G094800, Glyma.07G095500, Glyma.07G095600, Glyma.07G095800, Glyma.07G096400, Glyma.07G098000, Glyma.07G098300, Glyma.07G098700, Glyma.07G098900, Glyma.07G099200, Glyma.07G099300, Glyma.07G100600, Glyma.07G100700, Glyma.07G101100, Glyma.07G101200, Glyma.07G102400, Glyma.07G102600,
Glyma.07G103000, Glyma.07G103200, Glyma.07G103700, Glyma.07G103800, Glyma.07G104200, Glyma.07G104700, Glyma.07G104800, Glyma.07G105800, Glyma.07G106400, Glyma.07G106600, Glyma.07G106800, Glyma.07G106900, Glyma.07G108100, Glyma.07G108300, Glyma.07G108400, Glyma.07G108500, Glyma.07G108800, Glyma.07G109000, Glyma.07G109100, Glyma.07G109200, Glyma.07G109600, Glyma.07G109700, Glyma.07G109800, Glyma.07G109900, Glyma.07G110000,
Glyma.07G110100, Glyma.07G110400, Glyma.07G110600, Glyma.07G111000, Glyma.07G111500, Glyma.07G112000, Glyma.07G112600, Glyma.07G112700, Glyma.07G113300, Glyma.07G113500, Glyma.07G113600, Glyma.07G113700, Glyma.07G114600, Glyma.07G114900, Glyma.07G115200, Glyma.07G115400, Glyma.07G115700, Glyma.07G115800, Glyma.07G116000, Glyma.07G116500, Glyma.07G116700, Glyma.07G117600, Glyma.07G117800, Glyma.07G118300, Glyma.07G118900,
Glyma.07G119100, Glyma.07G119400, Glyma.07G120300, Glyma.07G120400, Glyma.07G120800, Glyma.07G121600, Glyma.07G121700, Glyma.07G122700, Glyma.07G122800, Glyma.07G122900, Glyma.07G123000, Glyma.07G123100, Glyma.07G123500, Glyma.07G124000, Glyma.07G124500, Glyma.07G124600, Glyma.07G125100, Glyma.07G125200, Glyma.07G125700, Glyma.07G126100, Glyma.07G126800, Glyma.07G127200, Glyma.07G127500, Glyma.07G127600, Glyma.07G129700,
Glyma.07G130200, Glyma.07G130300, Glyma.07G130400, Glyma.07G132000, Glyma.07G132900, Glyma.07G133100, Glyma.07G133600, Glyma.07G133800, Glyma.07G133900, Glyma.07G134200, Glyma.07G134400, Glyma.07G134800, Glyma.07G134900, Glyma.07G135500, Glyma.07G135700, Glyma.07G136200, Glyma.07G136400, Glyma.07G136600, Glyma.07G138300, Glyma.07G138900, Glyma.07G139100, Glyma.07G140300, Glyma.07G140400, Glyma.07G140700, Glyma.07G141400,
Glyma.07G141900, Glyma.07G142000, Glyma.07G142100, Glyma.07G142200, Glyma.07G142400, Glyma.07G142700, Glyma.07G143000, Glyma.07G143700, Glyma.07G144100, Glyma.07G144200, Glyma.07G145400, Glyma.07G145500, Glyma.07G145800, Glyma.07G146200, Glyma.07G146300, Glyma.07G146400, Glyma.07G146500, Glyma.07G146800, Glyma.07G147200, Glyma.07G147400, Glyma.07G147900, Glyma.07G148200, Glyma.07G149200, Glyma.07G149900, Glyma.07G150200,
Glyma.07G150300, Glyma.07G150800, Glyma.07G151500, Glyma.07G151600, Glyma.07G152900, Glyma.07G153400, Glyma.07G154100, Glyma.07G154300, Glyma.07G155600, Glyma.07G155700, Glyma.07G156800, Glyma.07G157400, Glyma.07G158100, Glyma.07G158200, Glyma.07G159200, Glyma.07G159300, Glyma.07G159700, Glyma.07G160500, Glyma.07G161500, Glyma.07G161800, Glyma.07G161900, Glyma.07G162200, Glyma.07G162800, Glyma.07G162900, Glyma.07G164600,
Glyma.07G165400, Glyma.07G165700, Glyma.07G165800, Glyma.07G166000, Glyma.07G166100, Glyma.07G166200, Glyma.07G166500, Glyma.07G167600, Glyma.07G169100, Glyma.07G169200, Glyma.07G169500, Glyma.07G169700, Glyma.07G170000, Glyma.07G170600, Glyma.07G171300, Glyma.07G171600, Glyma.07G172100, Glyma.07G172400, Glyma.07G173000, Glyma.07G173100, Glyma.07G173700, Glyma.07G174600, Glyma.07G175000, Glyma.07G176000, Glyma.07G176100,
Glyma.07G176300, Glyma.07G176400, Glyma.07G178200, Glyma.07G178500, Glyma.07G178600, Glyma.07G178900, Glyma.07G179000, Glyma.07G180300, Glyma.07G180500, Glyma.07G180700, Glyma.07G180900, Glyma.07G181000, Glyma.07G181900, Glyma.07G182500, Glyma.07G182700, Glyma.07G183500, Glyma.07G183900, Glyma.07G184300, Glyma.07G184600, Glyma.07G184900, Glyma.07G185100, Glyma.07G185200, Glyma.07G185700, Glyma.07G185800, Glyma.07G185900,
Glyma.07G186200, Glyma.07G186400, Glyma.07G186600, Glyma.07G187700, Glyma.07G189300, Glyma.07G189500, Glyma.07G189700, Glyma.07G190100, Glyma.07G190600, Glyma.07G190700, Glyma.07G190900, Glyma.07G191200, Glyma.07G191400, Glyma.07G191800, Glyma.07G192000, Glyma.07G192400, Glyma.07G193600, Glyma.07G194200, Glyma.07G195000, Glyma.07G195300, Glyma.07G196500, Glyma.07G196900, Glyma.07G197400, Glyma.07G197500, Glyma.07G198400,
Glyma.07G198600, Glyma.07G198800, Glyma.07G198900, Glyma.07G199500, Glyma.07G199700, Glyma.07G199900, Glyma.07G200000, Glyma.07G200800, Glyma.07G200900, Glyma.07G201200, Glyma.07G201900, Glyma.07G202000, Glyma.07G202900, Glyma.07G203000, Glyma.07G203900, Glyma.07G204000, Glyma.07G204100, Glyma.07G204700, Glyma.07G205200, Glyma.07G205400, Glyma.07G205600, Glyma.07G206200, Glyma.07G206400, Glyma.07G207200, Glyma.07G207900,
Glyma.07G208300, Glyma.07G208500, Glyma.07G208600, Glyma.07G208700, Glyma.07G209100, Glyma.07G209300, Glyma.07G209500, Glyma.07G209900, Glyma.07G210400, Glyma.07G210700, Glyma.07G210800, Glyma.07G211100, Glyma.07G211200, Glyma.07G211900, Glyma.07G212000, Glyma.07G212100, Glyma.07G212400, Glyma.07G212500, Glyma.07G212800, Glyma.07G213000, Glyma.07G213400, Glyma.07G213700, Glyma.07G214600, Glyma.07G214700, Glyma.07G215100,
Glyma.07G215200, Glyma.07G216000, Glyma.07G217300, Glyma.07G217500, Glyma.07G217800, Glyma.07G217900, Glyma.07G218800, Glyma.07G219200, Glyma.07G219900, Glyma.07G220200, Glyma.07G221400, Glyma.07G221600, Glyma.07G222100, Glyma.07G222500, Glyma.07G222600, Glyma.07G222900, Glyma.07G223100, Glyma.07G223200, Glyma.07G223900, Glyma.07G224700, Glyma.07G224900, Glyma.07G225800, Glyma.07G226000, Glyma.07G226900, Glyma.07G227000,
Glyma.07G227100, Glyma.07G227700, Glyma.07G227900, Glyma.07G228100, Glyma.07G228900, Glyma.07G229000, Glyma.07G229100, Glyma.07G229200, Glyma.07G229600, Glyma.07G230600, Glyma.07G230700, Glyma.07G230800, Glyma.07G231300, Glyma.07G231700, Glyma.07G231800, Glyma.07G232200, Glyma.07G232300, Glyma.07G232400, Glyma.07G232800, Glyma.07G233000, Glyma.07G233700, Glyma.07G233800, Glyma.07G234500, Glyma.07G234900, Glyma.07G235300,
Glyma.07G235600, Glyma.07G235800, Glyma.07G235900, Glyma.07G236300, Glyma.07G236400, Glyma.07G237000, Glyma.07G237500, Glyma.07G237600, Glyma.07G237900, Glyma.07G238300, Glyma.07G238400, Glyma.07G238800, Glyma.07G239700, Glyma.07G240200, Glyma.07G240300, Glyma.07G241500, Glyma.07G241600, Glyma.07G241900, Glyma.07G242300, Glyma.07G243000, Glyma.07G243500, Glyma.07G243900, Glyma.07G244600, Glyma.07G244800, Glyma.07G244900,
Glyma.07G245300, Glyma.07G245500, Glyma.07G246100, Glyma.07G246700, Glyma.07G247000, Glyma.07G247200, Glyma.07G247300, Glyma.07G247800, Glyma.07G248000, Glyma.07G248100, Glyma.07G248300, Glyma.07G248500, Glyma.07G248600, Glyma.07G248800, Glyma.07G249000, Glyma.07G249100, Glyma.07G249300, Glyma.07G249400, Glyma.07G250000, Glyma.07G250100, Glyma.07G250500, Glyma.07G251500, Glyma.07G251900, Glyma.07G252900, Glyma.07G253000,
Glyma.07G253400, Glyma.07G253900, Glyma.07G254000, Glyma.07G254100, Glyma.07G254600, Glyma.07G254700, Glyma.07G255200, Glyma.07G255400, Glyma.07G255800, Glyma.07G256400, Glyma.07G256900, Glyma.07G258000, Glyma.07G258800, Glyma.07G259600, Glyma.07G259900, Glyma.07G260000, Glyma.07G260100, Glyma.07G260300, Glyma.07G260400, Glyma.07G260500, Glyma.07G260800, Glyma.07G260900, Glyma.07G261000, Glyma.07G261200, Glyma.07G261400,
Glyma.07G262500, Glyma.07G262700, Glyma.07G263100, Glyma.07G263400, Glyma.07G263600, Glyma.07G263700, Glyma.07G264200, Glyma.07G264400, Glyma.07G264800, Glyma.07G265000, Glyma.07G265100, Glyma.07G265700, Glyma.07G265800, Glyma.07G266000, Glyma.07G266200, Glyma.07G266600, Glyma.07G266900, Glyma.07G268200, Glyma.07G268700, Glyma.07G269400, Glyma.07G269700, Glyma.07G269800, Glyma.07G270500, Glyma.07G270600, Glyma.07G270800,
Glyma.07G271100, Glyma.07G271200, Glyma.07G271300, Glyma.07G271400, Glyma.07G271700, Glyma.07G271900, Glyma.07G272600, Glyma.07G273100, Glyma.07G273300, Glyma.07G273500, Glyma.07G273600, Glyma.07G274300, Glyma.08G000100, Glyma.08G000400, Glyma.08G001100, Glyma.08G001200, Glyma.08G001900, Glyma.08G002000, Glyma.08G002300, Glyma.08G002700, Glyma.08G002800, Glyma.08G003100, Glyma.08G003200, Glyma.08G003300, Glyma.08G004000,
Glyma.08G004600, Glyma.08G004700, Glyma.08G005300, Glyma.08G005400, Glyma.08G005500, Glyma.08G006400, Glyma.08G007000, Glyma.08G007100, Glyma.08G007300, Glyma.08G008700, Glyma.08G009300, Glyma.08G009800, Glyma.08G011200, Glyma.08G011300, Glyma.08G011600, Glyma.08G011900, Glyma.08G012200, Glyma.08G013000, Glyma.08G014300, Glyma.08G014400, Glyma.08G014600, Glyma.08G014700, Glyma.08G014800, Glyma.08G015500, Glyma.08G016000,
Glyma.08G016100, Glyma.08G016500, Glyma.08G017500, Glyma.08G017600, Glyma.08G018500, Glyma.08G018900, Glyma.08G019800, Glyma.08G020100, Glyma.08G020200, Glyma.08G020800, Glyma.08G020900, Glyma.08G021500, Glyma.08G021700, Glyma.08G022100, Glyma.08G022200, Glyma.08G022800, Glyma.08G023100, Glyma.08G023300, Glyma.08G023800, Glyma.08G024000, Glyma.08G024300, Glyma.08G024400, Glyma.08G025300, Glyma.08G025600, Glyma.08G025800,
Glyma.08G026000, Glyma.08G026300, Glyma.08G026500, Glyma.08G027200, Glyma.08G027300, Glyma.08G027400, Glyma.08G028000, Glyma.08G028600, Glyma.08G028900, Glyma.08G029400, Glyma.08G029700, Glyma.08G030000, Glyma.08G030600, Glyma.08G030700, Glyma.08G030800, Glyma.08G030900, Glyma.08G031200, Glyma.08G031500, Glyma.08G032100, Glyma.08G032200, Glyma.08G032500, Glyma.08G033000, Glyma.08G033200, Glyma.08G034100, Glyma.08G034200,
Glyma.08G034300, Glyma.08G034400, Glyma.08G035300, Glyma.08G035400, Glyma.08G035600, Glyma.08G036000, Glyma.08G036400, Glyma.08G037100, Glyma.08G037300, Glyma.08G037800, Glyma.08G037900, Glyma.08G038200, Glyma.08G038300, Glyma.08G038700, Glyma.08G038800, Glyma.08G039000, Glyma.08G039100, Glyma.08G039200, Glyma.08G039400, Glyma.08G039500, Glyma.08G039600, Glyma.08G040200, Glyma.08G040900, Glyma.08G041600, Glyma.08G042200,
Glyma.08G042400, Glyma.08G043100, Glyma.08G043200, Glyma.08G043600, Glyma.08G044100, Glyma.08G044200, Glyma.08G044300, Glyma.08G044400, Glyma.08G044500, Glyma.08G044700, Glyma.08G045900, Glyma.08G046000, Glyma.08G046100, Glyma.08G046600, Glyma.08G046700, Glyma.08G046800, Glyma.08G047000, Glyma.08G047900, Glyma.08G048400, Glyma.08G048500, Glyma.08G049100, Glyma.08G050900, Glyma.08G051700, Glyma.08G052400, Glyma.08G052800,
Glyma.08G052900, Glyma.08G053000, Glyma.08G053600, Glyma.08G054300, Glyma.08G054500, Glyma.08G054600, Glyma.08G054800, Glyma.08G054900, Glyma.08G055000, Glyma.08G055300, Glyma.08G055400, Glyma.08G055900, Glyma.08G057700, Glyma.08G058000, Glyma.08G058100, Glyma.08G058200, Glyma.08G058600, Glyma.08G059100, Glyma.08G059300, Glyma.08G059700, Glyma.08G060200, Glyma.08G060500, Glyma.08G060800, Glyma.08G061900, Glyma.08G062000,
Glyma.08G062300, Glyma.08G062900, Glyma.08G063400, Glyma.08G063800, Glyma.08G064500, Glyma.08G064700, Glyma.08G064800, Glyma.08G064900, Glyma.08G065100, Glyma.08G065300, Glyma.08G065600, Glyma.08G066600, Glyma.08G066700, Glyma.08G067100, Glyma.08G067500, Glyma.08G068700, Glyma.08G068800, Glyma.08G069700, Glyma.08G069800, Glyma.08G070100, Glyma.08G070400, Glyma.08G071700, Glyma.08G071800, Glyma.08G072500, Glyma.08G072600,
Glyma.08G073700, Glyma.08G074000, Glyma.08G074100, Glyma.08G074500, Glyma.08G074800, Glyma.08G074900, Glyma.08G075300, Glyma.08G075900, Glyma.08G076200, Glyma.08G076800, Glyma.08G076900, Glyma.08G077400, Glyma.08G077800, Glyma.08G077900, Glyma.08G078300, Glyma.08G078700, Glyma.08G078900, Glyma.08G079200, Glyma.08G080100, Glyma.08G080200, Glyma.08G080400, Glyma.08G080600, Glyma.08G080900, Glyma.08G081000, Glyma.08G081500,
Glyma.08G082000, Glyma.08G082200, Glyma.08G082600, Glyma.08G083100, Glyma.08G083200, Glyma.08G083900, Glyma.08G084100, Glyma.08G085000, Glyma.08G085300, Glyma.08G086100, Glyma.08G086500, Glyma.08G086800, Glyma.08G086900, Glyma.08G087000, Glyma.08G087100, Glyma.08G087400, Glyma.08G087600, Glyma.08G087700, Glyma.08G088100, Glyma.08G088400, Glyma.08G088600, Glyma.08G088800, Glyma.08G089200, Glyma.08G089400, Glyma.08G089500,
Glyma.08G089600, Glyma.08G089800, Glyma.08G089900, Glyma.08G090300, Glyma.08G091000, Glyma.08G091100, Glyma.08G091200, Glyma.08G091500, Glyma.08G091600, Glyma.08G091700, Glyma.08G092000, Glyma.08G092100, Glyma.08G092700, Glyma.08G092900, Glyma.08G093200, Glyma.08G093500, Glyma.08G093900, Glyma.08G094100, Glyma.08G094700, Glyma.08G095000, Glyma.08G095100, Glyma.08G095800, Glyma.08G096300, Glyma.08G097000, Glyma.08G097900,
Glyma.08G098100, Glyma.08G098300, Glyma.08G098900, Glyma.08G099200, Glyma.08G099400, Glyma.08G099500, Glyma.08G099700, Glyma.08G100000, Glyma.08G100100, Glyma.08G100500, Glyma.08G100700, Glyma.08G100800, Glyma.08G101100, Glyma.08G102300, Glyma.08G102600, Glyma.08G103100, Glyma.08G103200, Glyma.08G104000, Glyma.08G104100, Glyma.08G104400, Glyma.08G104600, Glyma.08G104800, Glyma.08G104900, Glyma.08G105100, Glyma.08G105300,
Glyma.08G105400, Glyma.08G105600, Glyma.08G106200, Glyma.08G107200, Glyma.08G107300, Glyma.08G107500, Glyma.08G107600, Glyma.08G107900, Glyma.08G108000, Glyma.08G108600, Glyma.08G108700, Glyma.08G109100, Glyma.08G109500, Glyma.08G109600, Glyma.08G110000, Glyma.08G110100, Glyma.08G110200, Glyma.08G110500, Glyma.08G110600, Glyma.08G110700, Glyma.08G111100, Glyma.08G112300, Glyma.08G112600, Glyma.08G113200, Glyma.08G113500,
Glyma.08G113800, Glyma.08G113900, Glyma.08G114600, Glyma.08G115200, Glyma.08G115900, Glyma.08G116100, Glyma.08G116600, Glyma.08G116700, Glyma.08G116800, Glyma.08G117100, Glyma.08G117900, Glyma.08G118200, Glyma.08G118400, Glyma.08G118600, Glyma.08G118900, Glyma.08G119000, Glyma.08G119200, Glyma.08G119300, Glyma.08G119500, Glyma.08G120800, Glyma.08G120900, Glyma.08G121200, Glyma.08G121300, Glyma.08G121400, Glyma.08G121600,
Glyma.08G122600, Glyma.08G122700, Glyma.08G122800, Glyma.08G123000, Glyma.08G123100, Glyma.08G123200, Glyma.08G123600, Glyma.08G123800, Glyma.08G124000, Glyma.08G124100, Glyma.08G124200, Glyma.08G124300, Glyma.08G124500, Glyma.08G124700, Glyma.08G124800, Glyma.08G125400, Glyma.08G125700, Glyma.08G126400, Glyma.08G127200, Glyma.08G127400, Glyma.08G127800, Glyma.08G127900, Glyma.08G128000, Glyma.08G128200, Glyma.08G128500,
Glyma.08G128900, Glyma.08G130400, Glyma.08G130900, Glyma.08G131100, Glyma.08G131400, Glyma.08G131800, Glyma.08G132200, Glyma.08G132400, Glyma.08G132600, Glyma.08G132800, Glyma.08G132900, Glyma.08G133700, Glyma.08G135000, Glyma.08G135400, Glyma.08G135700, Glyma.08G136000, Glyma.08G136500, Glyma.08G137100, Glyma.08G138000, Glyma.08G138200, Glyma.08G138400, Glyma.08G138600, Glyma.08G139000, Glyma.08G139100, Glyma.08G139700,
Glyma.08G139800, Glyma.08G140200, Glyma.08G140300, Glyma.08G140900, Glyma.08G141100, Glyma.08G141500, Glyma.08G141900, Glyma.08G142600, Glyma.08G142800, Glyma.08G142900, Glyma.08G143400, Glyma.08G143500, Glyma.08G143700, Glyma.08G144100, Glyma.08G144300, Glyma.08G145100, Glyma.08G145500, Glyma.08G145600, Glyma.08G145900, Glyma.08G146200, Glyma.08G146500, Glyma.08G146800, Glyma.08G147200, Glyma.08G147900, Glyma.08G148100,
Glyma.08G148300, Glyma.08G148400, Glyma.08G148800, Glyma.08G150300, Glyma.08G150400, Glyma.08G150600, Glyma.08G150800, Glyma.08G151800, Glyma.08G152100, Glyma.08G152300, Glyma.08G152400, Glyma.08G152700, Glyma.08G153400, Glyma.08G153500, Glyma.08G153700, Glyma.08G154900, Glyma.08G155100, Glyma.08G155900, Glyma.08G156500, Glyma.08G156900, Glyma.08G157000, Glyma.08G157200, Glyma.08G157700, Glyma.08G158100, Glyma.08G158200
